Threonine and Lysine Metabolism in Xanthomonas phaseoli pv. manihotis str. CIO151
Subsystem of Xam_rpfCGH_CSM_DEGs_workspace (davidoctaviobotero/Xpm_metabolic_model), a genome-scale metabolic model of Xanthomonas phaseoli pv. manihotis str. CIO151. It holds 10 reactions and 11 genes.
The model file names no subsystems; reactions are grouped by the subsystem or pathway that their identifiers have in BiGG, VMH, KEGG or MetaCyc, so a group may be only a fragment of its pathway.

1. Aspartate-semialdehyde dehydrogenase (ASAD), EC 1.2.1.11
   H+ + NADPH + 4-Phospho-L-aspartate → Phosphate + NADP+ + L-Aspartate 4-semialdehyde  (cytosol)
   Genes: 1185660.4.peg.2630 or 1185660.4.peg.2630

2. Aspartate kinase (ASPK), EC 2.7.2.4
   ADP C10H12N5O10P2 + 4-Phospho-L-aspartate ⇌ ATP C10H12N5O13P3 + L-Aspartate  (cytosol)
   Genes: (1185660.4.peg.3122 or 1185660.4.peg.1860) or 1185660.4.peg.2004

3. Diaminopimelate decarboxylase (DAPDC), EC 4.1.1.20
   CO2 + L-Lysine ⇌ H+ + Meso-2,6-Diaminoheptanedioate  (cytosol)
   Genes: 1185660.4.peg.3122

4. Diaminopimelate epimerase (DAPE), EC 5.1.1.7
   Meso-2,6-Diaminoheptanedioate ⇌ LL-2,6-Diaminoheptanedioate  (cytosol)
   Genes: 1185660.4.peg.659

5. Succinyl-diaminopimelate desuccinylase (SDPDS), EC 3.5.1.18
   H2O + N-Succinyl-LL-2,6-diaminoheptanedioate ⇌ LL-2,6-Diaminoheptanedioate + Succinate  (cytosol)
   Genes: 1185660.4.peg.1289

6. Homoserine kinase (HSK), EC 2.7.1.39
   H+ + ADP C10H12N5O10P2 + O-Phospho-L-homoserine ⇌ ATP C10H12N5O13P3 + L-Homoserine  (cytosol)
   Genes: 1185660.4.peg.1861

7. Succinyldiaminopimelate transaminase (SDPTA), EC 2.6.1.17
   2-Oxoglutarate + N-Succinyl-LL-2,6-diaminoheptanedioate ⇌ L-Glutamate + N-Succinyl-2-L-amino-6-oxoheptanedioate  (cytosol)
   Genes: 1185660.4.peg.2157

8. Tetrahydrodipicolinate succinylase (THDPS), EC 2.3.1.117
   CoA + N-Succinyl-2-L-amino-6-oxoheptanedioate → H2O + Succinyl-CoA + 2,3,4,5-Tetrahydrodipicolinate  (cytosol)
   Genes: 1185660.4.peg.1287 or 1185660.4.peg.1287

9. Threonine synthase (THRS), EC 4.2.3.1
   H2O + O-Phospho-L-homoserine → Phosphate + L-Threonine  (cytosol)
   Genes: 1185660.4.peg.1865

10. Threonine aldolase (THRA), EC 4.1.2.48, 4.1.2.5
   L-Threonine ⇌ Acetaldehyde + Glycine  (cytosol)
   Genes: 1185660.4.peg.450

Genes: 1185660.4.peg.2630, 1185660.4.peg.3122, 1185660.4.peg.1860, 1185660.4.peg.2004, 1185660.4.peg.659, 1185660.4.peg.1861, 1185660.4.peg.1289, 1185660.4.peg.2157, 1185660.4.peg.1287, 1185660.4.peg.450, 1185660.4.peg.1865